(R)-pantothenate biosynthesis in Cryobacterium psychrophilum

Class: Cofactor biosynthesis. Proteins placed by automatic annotation (unreviewed entries).

Sub-pathway: (R)-pantoate from 3-methyl-2-oxobutanoate
Step 1 of 2: 3-methyl-2-oxobutanoate hydroxymethyltransferase (EC 2.1.2.11). Genes: panB (E3T53_05585, A0A4Y8KQX2)
  (6R)-5,10-methylene-5,6,7,8-tetrahydrofolate + 3-methyl-2-oxobutanoate + H2O = 2-dehydropantoate + (6S)-5,6,7,8-tetrahydrofolate [RHEA:11824]
Step 2 of 2: 2-dehydropantoate 2-reductase (EC 1.1.1.169). Genes: E3T53_06580 (A0A4Y8KQP4), E3T53_01205 (A0A4Y8KQU9), E3T53_01220 (A0A4Y8KT24)
  (R)-pantoate + NADP(+) = 2-dehydropantoate + NADPH + H(+) [RHEA:16233]

Sub-pathway: beta-alanine from L-aspartate
Step 1 of 1: aspartate 1-decarboxylase (EC 4.1.1.11). Genes: panD (E3T53_15605, A0A4Y8KIQ8)
  L-aspartate + H(+) = beta-alanine + CO2 [RHEA:19497]

Sub-pathway: (R)-pantothenate from (R)-pantoate and beta-alanine
Step 1 of 1: pantoate--beta-alanine ligase (AMP-forming) (EC 6.3.2.1). Genes: panC (E3T53_13400, A0A4Y8KJP8)
  (R)-pantoate + beta-alanine + ATP = (R)-pantothenate + AMP + diphosphate + H(+) [RHEA:10912]
